Path2Models BMID000000140487: Tetracycline biosynthesis
Organism: Chlamydomonas reinhardtii
1 reaction and 5 genes.
The model assigns no subsystems; reactions are grouped by the KEGG pathway of their KEGG reaction, so a group may be only a fragment of its pathway. Arrows are two-way because the pipeline did not curate directions.

1. Acetyl-CoA:carbon-dioxide ligase (ADP-forming), EC 6.4.1.2
   H(+) + malonyl-CoA(5-) + ADP + phosphate <=> acetyl-CoA(4-) + ATP + bicarbonate  (intracellular)
   Genes: CHLRE_08g373050v5 or CHLRE_08g359350v5 or CHLRE_12g484000v5 or CHLRE_12g519100v5 or CHLRE_17g715250v5

Genes: CHLRE_08g373050v5, CHLRE_08g359350v5, CHLRE_12g484000v5, CHLRE_12g519100v5, CHLRE_17g715250v5